Streptomycin biosynthesis in Aeromonas bestiarum
Subsystem of Aeromonas_bestiarum_S11_bc11__testmultiplegenomes_RAST_fbamodel_SEED_model (TheMEMOLab/SalmonMicrobialGenomeAtlas_SMGA), a genome-scale metabolic model of Aeromonas bestiarum. It holds 6 reactions and 6 genes.
The model file names no subsystems; reactions are grouped by the subsystem or pathway that their identifiers have in BiGG, VMH, KEGG or MetaCyc, so a group may be only a fragment of its pathway.

1. ATP:D-glucose 6-phosphotransferase, EC 2.7.1.1, 2.7.1.2
   ATP + D-Glucose <-> ADP + H+ + D-glucose-6-phosphate  (cytosol_0)
   Genes: Aeromonas_bestiarum_S11_bc11__testmultiplegenomes.RAST.CDS.3522

2. dTTP:alpha-D-glucose-1-phosphate thymidylyltransferase, EC 2.7.7.24
   Glucose-1-phosphate + TTP -> PPi + dTDPglucose  (cytosol_0)
   Genes: Aeromonas_bestiarum_S11_bc11__testmultiplegenomes.RAST.CDS.1827

3. dTDPglucose 4,6-hydro-lyase, EC 4.2.1.46
   dTDPglucose -> H2O + dTDP-4-oxo-6-deoxy-D-glucose  (cytosol_0)
   Genes: Aeromonas_bestiarum_S11_bc11__testmultiplegenomes.RAST.CDS.1825

4. dTDP-4-dehydro-6-deoxy-D-glucose 3,5-epimerase, EC 5.1.3.13
   dTDP-4-oxo-6-deoxy-D-glucose <-> dTDP-4-oxo-L-rhamnose  (cytosol_0)
   Genes: Aeromonas_bestiarum_S11_bc11__testmultiplegenomes.RAST.CDS.1828

5. dTDP-6-deoxy-L-mannose:NADP+ 4-oxidoreductase, EC 1.1.1.133
   NADP + dTDP-rhamnose <-> NADPH + H+ + dTDP-4-oxo-L-rhamnose  (cytosol_0)
   Genes: Aeromonas_bestiarum_S11_bc11__testmultiplegenomes.RAST.CDS.1826

6. 1D myo Inositol 3 phosphate phosphohydrolase, EC 3.1.3.25
   H2O + Inositol 3-phosphate -> Phosphate + L-Inositol  (cytosol_0)
   Genes: Aeromonas_bestiarum_S11_bc11__testmultiplegenomes.RAST.CDS.3006

Genes: Aeromonas_bestiarum_S11_bc11__testmultiplegenomes.RAST.CDS.3522, Aeromonas_bestiarum_S11_bc11__testmultiplegenomes.RAST.CDS.1828, Aeromonas_bestiarum_S11_bc11__testmultiplegenomes.RAST.CDS.1825, Aeromonas_bestiarum_S11_bc11__testmultiplegenomes.RAST.CDS.1827, Aeromonas_bestiarum_S11_bc11__testmultiplegenomes.RAST.CDS.3006, Aeromonas_bestiarum_S11_bc11__testmultiplegenomes.RAST.CDS.1826